Organism: Aliirhizobium wenxiniae. Proteins placed by automatic annotation (unreviewed entries).

Member: 6-carboxytetrahydropterin synthase (EC 4.1.2.50). Genes: HNQ72_001225 (A0A7X0CYZ9), HNQ72_003969 (A0A7X0D1J8)
  7,8-dihydroneopterin 3'-triphosphate + H2O = 6-carboxy-5,6,7,8-tetrahydropterin + triphosphate + acetaldehyde + 2 H(+) [RHEA:27966]
Member: 7-carboxy-7-deazaguanine synthase (EC 4.3.99.3). Genes: queE (HNQ72_001226, A0A7W9Y3N3)
  6-carboxy-5,6,7,8-tetrahydropterin + H(+) = 7-carboxy-7-carbaguanine + NH4(+) [RHEA:27974]
Member: 7-cyano-7-deazaguanine synthase (EC 6.3.4.20). Genes: queC (HNQ72_001224, A0A7X0CYL6)
  7-carboxy-7-carbaguanine + NH4(+) + 2 ATP = 7-cyano-7-carbaguanine + 2 AMP + 2 diphosphate + 2 H(+) [RHEA:27982]

Pathway: 7-cyano-7-deazaguanine biosynthesis (purine metabolism) in Aliirhizobium wenxiniae.
